Clusters of the STRING functional association network
Organism: Monodelphis domestica

Mixed, incl. Cadherin, N-terminal, and Protein FAM237: ZNF410, OR2T27, PERM1, PLEKHO1, HAPLN3, FAM237B, K7E257_MONDO, C7H13orf46, TMEM229A, ENSMODP00000042683, EMP2, TMEM217B, ENSMODP00000047844, CMKLR1, C3H8orf76, ENSMODP00000050682, PECAM1, PCDHA2
Mixed, incl. Cadherin, N-terminal, and Adipokinetic hormone binding: ZNF410, OR2T27, PERM1, PLEKHO1, K7E257_MONDO, C7H13orf46, ENSMODP00000042683, TMEM217B, ENSMODP00000047844, CMKLR1, C3H8orf76, PECAM1, PCDHA2
Mixed, incl. Adipokinetic hormone binding, and IL-40-like, Ig domain: ZNF410, PERM1, C7H13orf46, TMEM217B, CMKLR1, PECAM1
Mixed, incl. Protein FAM237, and PMP-22/EMP/MP20: HAPLN3, FAM237B, TMEM229A, EMP2, ENSMODP00000050682
KRAB domain superfamily, and Cathelicidin: F7BX10_MONDO, F7E1X7_MONDO, F7CDX7_MONDO, F6XX06_MONDO, KRT36, F6QZJ7_MONDO, K7DZ51_MONDO, K7DZF5_MONDO, LY6D, LOC100620004, TRIM29, LOC100617165, ENSMODP00000041837, LOC100617891, MAL, ENSMODP00000043340, ENSMODP00000044760, ENSMODP00000046216, ENSMODP00000046560, ENSMODP00000047366, ENSMODP00000048170, ENSMODP00000049679, LOC103095721, ENSMODP00000050942, ENSMODP00000051145, ENSMODP00000051551, BAIAP2L2, LOC100023051, ENSMODP00000052559, ENSMODP00000054305, ENSMODP00000054368, ENSMODP00000055537, ZNF783, ENSMODP00000056020, ENSMODP00000056498, ENSMODP00000056968, ENSMODP00000057098, MTCP1, LOC107650424, LOC100012480, TNRC6B, ENSMODP00000057984, ENSMODP00000059685
KRAB domain superfamily, and Argonaute hook: KRT36, F6QZJ7_MONDO, K7DZF5_MONDO, LY6D, TRIM29, ENSMODP00000041837, LOC100617891, MAL, ENSMODP00000046216, ENSMODP00000047366, ENSMODP00000048170, ENSMODP00000049679, LOC103095721, ENSMODP00000050942, ENSMODP00000051145, ENSMODP00000051551, ENSMODP00000052559, ENSMODP00000054305, ENSMODP00000054368, ENSMODP00000055537, ZNF783, ENSMODP00000056498, ENSMODP00000056968, ENSMODP00000057098, MTCP1, LOC107650424, LOC100012480, TNRC6B, ENSMODP00000057984
Argonaute hook, and KRAB domain superfamily: F6QZJ7_MONDO, K7DZF5_MONDO, ENSMODP00000041837, LOC100617891, ENSMODP00000046216, ENSMODP00000047366, ENSMODP00000048170, ENSMODP00000049679, LOC103095721, ENSMODP00000051551, ENSMODP00000054368, ENSMODP00000055537, ZNF783, ENSMODP00000056498, ENSMODP00000056968, ENSMODP00000057098, LOC107650424, LOC100012480, TNRC6B
Mostly uncharacterized, incl. Argonaute hook, and Ancestral KRAB domain: F6QZJ7_MONDO, LOC100617891, ENSMODP00000046216, ENSMODP00000047366, ENSMODP00000049679, ENSMODP00000051551, ENSMODP00000054368, ZNF783, ENSMODP00000056498, LOC107650424, LOC100012480, TNRC6B
Mixed, incl. Argonaute hook, and Ancestral KRAB domain: LOC100617891, ENSMODP00000046216, ENSMODP00000054368, ZNF783, TNRC6B
KRAB domain superfamily: F6QZJ7_MONDO, ENSMODP00000047366, ENSMODP00000056498, LOC107650424, LOC100012480
Mixed, incl. Response to stilbenoid, and Myelin and lymphocyte (MAL) protein: KRT36, LY6D, TRIM29, MAL, ENSMODP00000050942, ENSMODP00000051145, ENSMODP00000052559, ENSMODP00000054305, MTCP1, ENSMODP00000057984
Mixed, incl. Response to stilbenoid, and Myelin and lymphocyte (MAL) protein: KRT36, LY6D, TRIM29, MAL, ENSMODP00000051145
Mixed, incl. Cathelicidin, and I-BAR domain containing protein IRSp53/IRTKS/Pinkbar: F7BX10_MONDO, F7E1X7_MONDO, F7CDX7_MONDO, F6XX06_MONDO, K7DZ51_MONDO, LOC100620004, LOC100617165, ENSMODP00000043340, ENSMODP00000044760, ENSMODP00000046560, BAIAP2L2, LOC100023051, ENSMODP00000056020, ENSMODP00000059685
I-BAR domain containing protein IRSp53/IRTKS/Pinkbar, and KRAB domain superfamily: F7E1X7_MONDO, F7CDX7_MONDO, F6XX06_MONDO, ENSMODP00000044760, BAIAP2L2, ENSMODP00000059685
Cathelicidin, and Transcription factor Sp4-like: K7DZ51_MONDO, LOC100620004, ENSMODP00000043340, ENSMODP00000046560, LOC100023051
Mostly uncharacterized, incl. Immunoglobulin, and MHC class I receptor activity: F6V087_MONDO, F7EZZ5_MONDO, F7ACM7_MONDO, LOC103098660, LOC103098786, F6XW63_MONDO, LOC103095803, ENSMODP00000043257, ENSMODP00000043280, ENSMODP00000043839, F6WPW3_MONDO, ENSMODP00000045180, ENSMODP00000046425, ENSMODP00000048779, ENSMODP00000050751, LOC107650521, ENSMODP00000051306, ENSMODP00000052376, ENSMODP00000053053, ENSMODP00000054354, ENSMODP00000055506, ENSMODP00000057134, ENSMODP00000058745, LOC100617650
Mixed, incl. Immunoglobulin, and MHC class I receptor activity: F6V087_MONDO, F7EZZ5_MONDO, F7ACM7_MONDO, LOC103098660, LOC103098786, F6XW63_MONDO, ENSMODP00000043257, ENSMODP00000043280, ENSMODP00000043839, ENSMODP00000045180, ENSMODP00000046425, ENSMODP00000048779, LOC107650521, ENSMODP00000051306, ENSMODP00000053053, ENSMODP00000054354, ENSMODP00000055506, ENSMODP00000057134
Mostly uncharacterized, incl. MHC class I receptor activity, and Negative regulation of tumor necrosis factor production: F6V087_MONDO, F7ACM7_MONDO, LOC103098786, F6XW63_MONDO, ENSMODP00000043280, ENSMODP00000043839, ENSMODP00000045180, ENSMODP00000048779, LOC107650521, ENSMODP00000055506, ENSMODP00000057134
Mixed, incl. Negative regulation of tumor necrosis factor production, and Immunoregulatory interactions between a Lymphoid and a non-Lymphoid cell: F6V087_MONDO, F7ACM7_MONDO, LOC103098786, LOC107650521, ENSMODP00000055506
NELF complex: NELFA, NELFE, NELFCD, NELFB, LOC100032661
Mixed, incl. Aminopeptidase activity: TMEM143, C19orf38, TEPP, ENSMODP00000046048, ENSMODP00000047118
Mixed, incl. Centrosome-associated C terminus, and EMI domain: FAM110C, ZNF365, ENSMODP00000045260, EMILIN3, ENSMODP00000049506
Mixed, incl. Cdc73/Paf1 complex, and DSIF complex: RTF1, SRBD1, LEO1, F6YD76_MONDO, SUPT16H, ELOF1, CDC73, CINP, PAF1, SUPT6H, SSRP1, CTR9, F6VDP4_MONDO, SUPT5H, IWS1, ENSMODP00000055602, ENSMODP00000058852
Cdc73/Paf1 complex, and Histone chaperone Rttp106-like: RTF1, LEO1, F6YD76_MONDO, SUPT16H, CDC73, CINP, PAF1, SSRP1, CTR9, F6VDP4_MONDO, SUPT5H, ENSMODP00000055602
Cdc73/Paf1 complex, and Histone chaperone Rttp106-like: RTF1, LEO1, SUPT16H, SSRP1, CTR9, ENSMODP00000055602
RNA-templated DNA biosynthetic process, and Histone H2A K63-linked deubiquitination: LONRF2, UIMC1, F6XAI2_MONDO, BABAM1, BRCA1, BARD1, ANKRD12, BRCC3, K7DZB9_MONDO, K7DZG9_MONDO, K7DZJ5_MONDO, K7DZV1_MONDO, K7DZW2_MONDO, K7E022_MONDO, K7E057_MONDO, K7E0D9_MONDO, K7E0H1_MONDO, K7E0J9_MONDO, K7E1G5_MONDO, K7E2E2_MONDO, K7E2U3_MONDO, K7E3H2_MONDO, K7E3N9_MONDO, K7E4B6_MONDO, K7E4J9_MONDO, K7E574_MONDO, K7E5B7_MONDO, K7E5F8_MONDO, K7E5J7_MONDO, K7E655_MONDO, K7E6B8_MONDO, ENSMODP00000041455, ENSMODP00000043407, ENSMODP00000043702, ENSMODP00000044718, FAM175A, ENSMODP00000047101, BABAM2, ENSMODP00000050193, ENSMODP00000050223, ENSMODP00000050632, ENSMODP00000050915, ENSMODP00000051409, ENSMODP00000051768, ENSMODP00000051779, ENSMODP00000051822, ENSMODP00000051972, ENSMODP00000052498, ANKRD11, ENSMODP00000053284, ENSMODP00000053898, ABRAXAS2, ENSMODP00000055000, ENSMODP00000056273, ENSMODP00000056575, ENSMODP00000056587, ENSMODP00000057255, ENSMODP00000059332, ENSMODP00000059605, ENSMODP00000060360
Mitotic G2 DNA damage checkpoint signaling, and RNA-templated DNA biosynthetic process: LONRF2, UIMC1, F6XAI2_MONDO, BABAM1, BRCA1, BARD1, ANKRD12, BRCC3, K7DZB9_MONDO, K7DZG9_MONDO, K7DZJ5_MONDO, K7DZV1_MONDO, K7DZW2_MONDO, K7E022_MONDO, K7E057_MONDO, K7E0D9_MONDO, K7E0H1_MONDO, K7E0J9_MONDO, K7E1G5_MONDO, K7E2E2_MONDO, K7E2U3_MONDO, K7E3H2_MONDO, K7E3N9_MONDO, K7E4B6_MONDO, K7E574_MONDO, K7E5B7_MONDO, K7E5F8_MONDO, K7E5J7_MONDO, K7E655_MONDO, K7E6B8_MONDO, ENSMODP00000041455, ENSMODP00000043407, ENSMODP00000043702, ENSMODP00000044718, FAM175A, BABAM2, ENSMODP00000050193, ENSMODP00000050223, ENSMODP00000050632, ENSMODP00000050915, ENSMODP00000051409, ENSMODP00000051768, ENSMODP00000051779, ENSMODP00000051822, ENSMODP00000051972, ANKRD11, ENSMODP00000053284, ABRAXAS2, ENSMODP00000055000, ENSMODP00000056575, ENSMODP00000056587, ENSMODP00000057255, ENSMODP00000059332, ENSMODP00000059605, ENSMODP00000060360
Mitotic G2 DNA damage checkpoint signaling, and RNA-templated DNA biosynthetic process: LONRF2, UIMC1, F6XAI2_MONDO, BABAM1, BRCA1, BARD1, ANKRD12, BRCC3, K7DZB9_MONDO, K7DZG9_MONDO, K7DZJ5_MONDO, K7DZV1_MONDO, K7DZW2_MONDO, K7E022_MONDO, K7E057_MONDO, K7E0H1_MONDO, K7E1G5_MONDO, K7E2E2_MONDO, K7E2U3_MONDO, K7E3H2_MONDO, K7E3N9_MONDO, K7E4B6_MONDO, K7E5B7_MONDO, K7E5F8_MONDO, K7E5J7_MONDO, K7E6B8_MONDO, ENSMODP00000041455, ENSMODP00000043407, ENSMODP00000043702, ENSMODP00000044718, FAM175A, BABAM2, ENSMODP00000050193, ENSMODP00000050223, ENSMODP00000050632, ENSMODP00000050915, ENSMODP00000051409, ENSMODP00000051768, ENSMODP00000051779, ENSMODP00000051822, ENSMODP00000051972, ANKRD11, ENSMODP00000053284, ABRAXAS2, ENSMODP00000055000, ENSMODP00000056575, ENSMODP00000056587, ENSMODP00000059332, ENSMODP00000059605, ENSMODP00000060360
Mitotic G2 DNA damage checkpoint signaling, and RNA-templated DNA biosynthetic process: LONRF2, UIMC1, F6XAI2_MONDO, BABAM1, BRCA1, BARD1, ANKRD12, BRCC3, K7DZB9_MONDO, K7DZG9_MONDO, K7DZJ5_MONDO, K7DZV1_MONDO, K7DZW2_MONDO, K7E022_MONDO, K7E057_MONDO, K7E1G5_MONDO, K7E2E2_MONDO, K7E2U3_MONDO, K7E3H2_MONDO, K7E3N9_MONDO, K7E4B6_MONDO, K7E5B7_MONDO, K7E5J7_MONDO, K7E6B8_MONDO, ENSMODP00000043407, ENSMODP00000043702, ENSMODP00000044718, FAM175A, BABAM2, ENSMODP00000050223, ENSMODP00000050915, ENSMODP00000051409, ENSMODP00000051768, ENSMODP00000051779, ENSMODP00000051822, ENSMODP00000051972, ANKRD11, ENSMODP00000053284, ABRAXAS2, ENSMODP00000055000, ENSMODP00000056575, ENSMODP00000056587, ENSMODP00000059332, ENSMODP00000059605, ENSMODP00000060360
Mixed, incl. Histone H2A K63-linked deubiquitination, and BRCA1-C complex: LONRF2, UIMC1, F6XAI2_MONDO, BABAM1, BRCA1, BARD1, ANKRD12, BRCC3, K7DZG9_MONDO, K7DZJ5_MONDO, K7DZV1_MONDO, K7DZW2_MONDO, K7E022_MONDO, K7E057_MONDO, K7E1G5_MONDO, K7E2E2_MONDO, K7E2U3_MONDO, K7E3H2_MONDO, K7E3N9_MONDO, K7E4B6_MONDO, K7E5B7_MONDO, ENSMODP00000043407, ENSMODP00000043702, ENSMODP00000044718, FAM175A, BABAM2, ENSMODP00000051409, ENSMODP00000051768, ENSMODP00000051779, ENSMODP00000051822, ENSMODP00000051972, ANKRD11, ENSMODP00000053284, ABRAXAS2, ENSMODP00000055000, ENSMODP00000056575, ENSMODP00000056587, ENSMODP00000059332, ENSMODP00000059605, ENSMODP00000060360
Mixed, incl. Mitotic G2 DNA damage checkpoint signaling, and BRCA1-C complex: LONRF2, UIMC1, F6XAI2_MONDO, BABAM1, BRCA1, BARD1, ANKRD12, BRCC3, K7DZJ5_MONDO, K7DZV1_MONDO, K7DZW2_MONDO, K7E022_MONDO, K7E057_MONDO, K7E1G5_MONDO, K7E2E2_MONDO, K7E2U3_MONDO, K7E3H2_MONDO, K7E3N9_MONDO, K7E4B6_MONDO, K7E5B7_MONDO, ENSMODP00000043407, ENSMODP00000043702, ENSMODP00000044718, FAM175A, BABAM2, ENSMODP00000051409, ENSMODP00000051779, ENSMODP00000051822, ENSMODP00000051972, ANKRD11, ABRAXAS2, ENSMODP00000055000, ENSMODP00000056575, ENSMODP00000059332, ENSMODP00000060360
Mixed, incl. BRISC complex, and BRCA1-C complex: LONRF2, UIMC1, F6XAI2_MONDO, BABAM1, BRCA1, BARD1, ANKRD12, BRCC3, K7DZV1_MONDO, K7DZW2_MONDO, K7E022_MONDO, K7E2E2_MONDO, K7E2U3_MONDO, K7E3H2_MONDO, K7E3N9_MONDO, K7E4B6_MONDO, ENSMODP00000043702, ENSMODP00000044718, FAM175A, BABAM2, ENSMODP00000051409, ENSMODP00000051779, ENSMODP00000051822, ENSMODP00000051972, ANKRD11, ABRAXAS2, ENSMODP00000055000, ENSMODP00000056575, ENSMODP00000059332, ENSMODP00000060360
Mixed, incl. BRISC complex, and BRCA1-C complex: LONRF2, UIMC1, F6XAI2_MONDO, BABAM1, BRCA1, BARD1, ANKRD12, BRCC3, K7DZV1_MONDO, K7DZW2_MONDO, K7E022_MONDO, K7E2E2_MONDO, K7E3N9_MONDO, K7E4B6_MONDO, ENSMODP00000043702, ENSMODP00000044718, FAM175A, BABAM2, ENSMODP00000051779, ENSMODP00000051822, ANKRD11, ABRAXAS2, ENSMODP00000055000, ENSMODP00000059332, ENSMODP00000060360
Mixed, incl. BRISC complex, and BRCA1-C complex: LONRF2, UIMC1, F6XAI2_MONDO, BABAM1, BRCA1, BARD1, ANKRD12, BRCC3, K7E022_MONDO, K7E2E2_MONDO, K7E4B6_MONDO, ENSMODP00000044718, FAM175A, BABAM2, ENSMODP00000051779, ANKRD11, ABRAXAS2, ENSMODP00000055000, ENSMODP00000059332, ENSMODP00000060360
BRISC complex, and BRCA1-C complex: LONRF2, UIMC1, F6XAI2_MONDO, BABAM1, BRCA1, BARD1, ANKRD12, BRCC3, ENSMODP00000044718, FAM175A, BABAM2, ANKRD11, ABRAXAS2, ENSMODP00000055000, ENSMODP00000060360
BRISC complex, and FAM175 family, BRCA1-A complex, Abraxas 1 subunit: UIMC1, F6XAI2_MONDO, BABAM1, BRCA1, BARD1, BRCC3, FAM175A, BABAM2, ABRAXAS2, ENSMODP00000055000
BRISC complex, and FAM175 family, BRCA1-A complex, Abraxas 1 subunit: UIMC1, F6XAI2_MONDO, BABAM1, BABAM2, ENSMODP00000055000
Mixed, incl. cyclin/CDK positive transcription elongation factor complex, and H3K27me3 modified histone binding: HDGFL3, F7E8G5_MONDO, HDGFL2, ENSMODP00000049180, HDGF, LOC100031427
BRCA1-A complex: K7E093_MONDO, K7E0Q4_MONDO, K7E2Y9_MONDO, K7E5I9_MONDO, K7E5M4_MONDO, ENSMODP00000041148, ENSMODP00000046960, ENSMODP00000051482, ENSMODP00000057389, ENSMODP00000059984
BRCA1-A complex: K7E5I9_MONDO, K7E5M4_MONDO, ENSMODP00000051482, ENSMODP00000057389, ENSMODP00000059984
